Organism: Coffea canephora
Source: MapMan bin assignment (PLAZA 5.0)

Genes assigned to this bin (5):
Cc05_g14520, Cc02_g07850, Cc09_g00750, Cc09_g00780, Cc11_g04250

MapMan bin: Multi-process regulation > RAM (Regulation of Ace2 and Morphogenesis) signalling > scaffold component (MO25)
Identifier: 27.12.4
Parent bin: Multi-process regulation > RAM (Regulation of Ace2 and Morphogenesis) signalling
